EMBL GEMs Cryptosporangium aurantiacum DSM 46144, a genome-scale metabolic model of Cryptosporangium aurantiacum DSM 46144: subsystems with one or two reactions
The model file names no subsystems; reactions are grouped by the subsystem or pathway that their identifiers have in BiGG, VMH, KEGG or MetaCyc, so a group may be only a fragment of its pathway.

Glycolysis
- ATP + 2 H+ + 2-Dehydro-D-gluconate => ADP + 6-Phospho-2-dehydro-D-gluconate in the cytosol. Dehydrogluconokinase (EC 2.7.1.13), encoded by WP_073259177.1.
- NADPH + 6-Phospho-2-dehydro-D-gluconate <=> 6-Phospho-D-gluconate + 2 H+ + NADP+ in the cytosol. Phosphogluconate 2 dehydrogenase (EC 1.1.1.43), encoded by WP_073252964.1.

Benzoate degradation
- CoA + 3-Oxoadipyl-CoA => Acetyl-CoA + Succinyl-CoA in the cytosol. 3-oxoadipyl-CoA thiolase (EC 2.3.1.174), encoded by WP_073258876.1 or WP_073259663.1 or WP_084742126.1.

Aminosugars metabolism
- N-Acetyl-D-glucosamine 6-phosphate <=> N-Acetyl-D-glucosamine 1-phosphate in the cytosol. Phosphoacetylglucosamine mutase (EC 5.4.2.3), encoded by WP_073259028.1.

Carbohydrate Metabolism
- (S)-2-Acetolactate + H+ => CO2 + R Acetoin in the cytosol. Acetolactate decarboxylase (EC 4.1.1.5), no gene assigned.

Vitamins & Cofactor Biosynthesis
- Acyl carrier protein + H2O => Apoprotein + H+ + Pantetheine 4'-phosphate in the cytosol. [acyl-carrier-protein] phosphodiesterase (EC 3.1.4.14), encoded by WP_073262805.1.

Purine synthesis
- Adenosine + GTP => AMP + GDP + H+ in the cytosol. Adenosine kinase, encoded by WP_073260412.1.
- Adenosine + DGTP => AMP + DGDP + H+ in the cytosol. Adenosine kinase, encoded by WP_073260412.1.

Transport of unknown mechanism
- Acetamide [extracellular space] <=> Acetamide [cytosol]. Acetamide transport, extracellular, no gene assigned.

Thiamine metabolism
- 5-amino-1-(5-phospho-D-ribosyl)imidazole + 2 H+ => 4-Amino-5-hydroxymethyl-2-methylpyrimidine + Glycolaldehyde + Phosphate in the cytosol. 4 amino 5 hydroxymethyl 2 methylpyrimidine synthetase, encoded by WP_073258261.1.

IMP Biosynthesis
- 5-amino-1-(5-phospho-D-ribosyl)imidazole + CO2 <=> 5-amino-1-(5-phospho-D-ribosyl)imidazole-4-carboxylate + H+ in the cytosol. Phosphoribosylaminoimidazole carboxylase (EC 4.1.1.21), encoded by (WP_073258961.1 and WP_073258982.1) or (WP_073258981.1 and WP_073258982.1).

Ubiquinone Biosynthesis
- 2-Demethylmenaquinone 8 + S-Adenosyl-L-methionine + H+ => S-Adenosyl-L-homocysteine + Menaquinol 8 in the cytosol. S-adenosylmethione:2-demthylmenaquinone methyltransferase (menaquinone 8), encoded by WP_073262267.1.

Urea cycle/amino group metabolism
- L-Arginine + H2O => Ornithine + Urea in the cytosol. Arginase (EC 3.5.3.1), encoded by WP_073258353.1.

Alternate Carbon and Nitrogen source, Amines and Polyamines Metabolism
- Betaine aldehyde + H2O + NADP+ => Glycine betaine + 2 H+ + NADPH in the cytosol. Betaine-aldehyde dehydrogenase (EC 1.2.1.8), encoded by WP_073256025.1 or WP_073256462.1 or WP_073259810.1 or WP_084742471.1.
- H2O + Choline sulfate => Choline + H+ + Sulfate in the cytosol. CHOLINE-SULFATASE-RXN (EC 3.1.6.6), encoded by WP_073260690.1.

Transport, ABC system
- ATP [cytosol] + H2O [cytosol] + Choline sulfate [periplasm] => ADP [cytosol] + H+ [cytosol] + Phosphate [cytosol] + Choline sulfate [cytosol]. Choline sulfate ABC transporter, encoded by WP_073254538.1 and WP_084741629.1.
- ATP [cytosol] + H2O [cytosol] + Urea [periplasm] => ADP [cytosol] + H+ [cytosol] + Phosphate [cytosol] + Urea [cytosol]. Urea transport via ABC system (periplasm), encoded by WP_073250390.1 and WP_073250393.1 and WP_073250397.1 and WP_073250402.1 and WP_073264988.1.

Methanogenesis
- H2O + 2 Ferredoxin (oxidized) 2[4Fe-4S] + Carbon monoxide => CO2 + 2 H+ + 2 Ferredoxin (reduced) 2[4Fe-4S] in the cytosol. CODH2r, encoded by WP_073251611.1 and WP_073251613.1 and WP_073251615.1.

Folate biosynthesis
- Dihydroneopterin => Glycolaldehyde + 2 Amino 4 hydroxy 6 hydroxymethyl 7 8 dihydropteridine in the cytosol. Dihydroneopterin aldolase, no gene assigned.
- Chorismate + Ammonium => 4-amino-4-deoxychorismate + H2O in the cytosol. PABB (EC 2.6.1.85), no gene assigned.

UTP/CTP de novo Synthesis
- (S)-Dihydroorotate + Menaquinone 6 <=> Orotate + Menaquinol 6 in the cytosol. DHORD3 (EC 1.3.3.1), encoded by WP_073261694.1.

Phenylacetyl-CoA pathway
- CoA + 2 H2O + 1,2-Dihydroxy-1,2-dihydrophenylacetyl-CoA => (3S)-3-Hydroxyadipyl-CoA + Acetyl-CoA + H+ + H2 in the cytosol. 1,2-Dihydroxy-1,2-dihydrophenylacetyl-CoA Hydratase/Isomerase/Ketothiolase complex, encoded by WP_073258876.1 and WP_073259606.1 and WP_073265883.1.

Riboflavin metabolism
- GTP + 3 H2O => Formate + 2 H+ + Diphosphate + 2 5 Diamino 6 hydroxy 4 5 phosphoribosylamino pyrimidine in the cytosol. GTP cyclohydrolase II, encoded by WP_073261672.1.
- H+ + H2O + 2 5 Diamino 6 hydroxy 4 5 phosphoribosylamino pyrimidine => 5-Amino-6-(5'-phosphoribosylamino)uracil + Ammonium in the cytosol. Diaminohydroxyphosphoribosylaminopyrimidine deaminase, encoded by WP_073253517.1.

Methane metabolism
- Formate + NAD+ => CO2 + NADH in the cytosol. Formate dehydrogenase (EC 1.2.1.2), encoded by WP_073261030.1 and WP_084740475.1.

Wood Ljungadhl Pathway
- CO2 + H+ + Ferredoxin (reduced form 4:2) => Formate + Ferredoxin (oxidized form 4:2) in the cytosol. Formate Dehydrogenase(Ferredoxin dependent), encoded by WP_073251525.1.

Iron uptake and metabolism
- 2 Flavodoxin semi oxidized + NADPH => 2 Flavodoxin reduced + H+ + NADP+ in the cytosol. Flavodoxin reductase (NADPH), no gene assigned.

Photosynthesis
- H+ + NADP+ + 2 Reduced ferredoxin <=> NADPH + 2 Oxidized ferredoxin in the cytosol. Ferredoxin---NADP+ reductase (EC 1.18.1.2), no gene assigned.
- H+ + NADPH + 0.5 O2 => H2O + NADP+ in the cytosol. Mehler reaction (EC 1.6.3.2), encoded by WP_073266270.1.

One carbon pool by folate
- 5,6,7,8-Tetrahydrofolate + S Aminomethyldihydrolipoylprotein => 5,10-Methylenetetrahydrofolate + Ammonium + Dihydrolipolprotein in the cytosol. Glycine cleavage complex (EC 2.1.2.10), encoded by WP_073258000.1 or WP_073260425.1.

Glucan Metabolism
- 3 H2O + Beta-1,3/1,4-glucan (Barley, n=4, Glc beta1->3,4 Glc) => 4 D-Glucose in the cytosol. Glucan hydrolysis by beta-1,4- and beta-1,3 glucosidase, encoded by WP_073257135.1 or WP_073265302.1 or WP_084741357.1.
- 5 H2O + Beta-1,3/1,4-glucan (Barley, n=6, Glc beta1->3,4 Glc) => 6 D-Glucose in the cytosol. Glucan hydrolysis by beta-1,4- and beta-1,3 glucosidase, encoded by WP_073257135.1 or WP_073265302.1 or WP_084741357.1.

Glyoxylate and dicarboxylate metabolism
- Glycolate + O2 => Glyoxylate + Hydrogen peroxide in the cytosol. Glycolate oxidase (EC 1.1.3.15), encoded by WP_073265393.1 or (WP_073263096.1 and WP_073263098.1 and WP_073263099.1).
- Glyoxylate + H2O + NAD+ => 2 H+ + NADH + Oxalate in the cytosol. Glyoxylate oxidase, encoded by WP_084740346.1.

Calvin cycle/Pentose phosphate pathway
- (R)-S-Lactoylglutathione <=> Reduced glutathione + Methylglyoxal in the cytosol. Glyoxalase I; Ni-dependent (EC 4.4.1.5), encoded by WP_073251745.1.

Glutathione metabolism
- 2 Reduced glutathione + Hydrogen peroxide => Oxidized glutathione + 2 H2O in the cytosol. Glutathione peridoxase (EC 1.11.1.9), encoded by WP_073262877.1 or WP_073262879.1.
- ATP + 2 H2O + 5-Oxoproline => ADP + L-Glutamate + H+ + Phosphate in the cytosol. 5-Oxoproline amidohydrolase (ATP-hydrolysing) (ir) (EC 3.5.2.9), encoded by WP_073260843.1 or WP_073260844.1.

Terpenoid backbone biosynthesis
- Hydroxymethylglutaryl CoA => Acetoacetate + Acetyl-CoA in the cytosol. Hydroxymethylglutaryl-CoA lyase (EC 4.1.3.4), encoded by WP_073260840.1 or WP_073264050.1.

Channel-type facilitator
- Potassium [cytosol] + H+ [extracellular space] => H+ [cytosol] + Potassium [extracellular space]. Potassium transport out via proton antiport, encoded by WP_073251418.1.
- Nitrite [cytosol] => Nitrite [extracellular space]. Nitrite transport, extracellular, encoded by WP_073260298.1.

Respiratory chain
- D-Lactate + Menaquinone 6 => Pyruvate + Menaquinol 6 in the cytosol. LDH D1, encoded by WP_073266360.1.

Laminarine Metabolism
- H2O + Laminaribiose => 2 D-Glucose in the cytosol. Laminaribiase, encoded by WP_073265302.1 or WP_084741357.1.
- 14 H2O + Laminarin (n=30 repeat units, beta -1,3 glc) => 15 Laminaribiose in the extracellular space. Laminarinase (extracellular), encoded by WP_073257135.1.

Inositol phosphate metabolism
- D-Glucose 6-phosphate => 1D-myo-Inositol 1-phosphate in the cytosol. Myo Inositol 1 phosphate synthase (EC 5.5.1.4), encoded by WP_073252126.1 or WP_073264185.1.

1 2 Propanediol Catabolism
- CoA + NAD+ + Propanal <=> H+ + NADH + Propanoyl-CoA in the cytosol. Methylmalonate-semialdehyde dehydrogenase (propanol) (EC 1.2.1.87), encoded by WP_073261587.1.

Inositol Metabolism
- CoA + Malonate semialdehyde + NAD+ => Acetyl-CoA + CO2 + NADH in the cytosol. Methylmalonate-semialdehyde dehydrogenase (malonic semialdehyde) (EC 1.2.1.27), encoded by WP_073261587.1.

Sugar Metabolism
- Maltoheptaose => Maltooligosyltrehalose in the cytosol. MOTS, encoded by WP_073266422.1.
- H2O + Maltooligosyltrehalose => Maltopentaose + Trehalose in the cytosol. MOTH, encoded by WP_073266420.1.

Energy Metabolism
- 3 H+ [cytosol] + NADH [cytosol] + Ubiquinone [cytosol] => NAD+ [cytosol] + 2 H+ [extracellular space] + Ubiquinol [cytosol]. NADH dehydrogenase, encoded by WP_084740238.1.
- FADH2 + Ubiquinone => FAD + Ubiquinol in the cytosol. Succinate dehydrogenase cytochrome b, encoded by WP_084741544.1.

NAD Metabolism
- ATP + Deamino-NAD+ + L-Glutamine + H2O => AMP + L-Glutamate + H+ + NAD+ + Diphosphate in the cytosol. Nicotinate-mononucleotide adenylyltransferase (EC 6.3.5.1), encoded by WP_073262756.1.
- H2O + NMN => Phosphate + N Ribosylnicotinamide C11H15N2O5 in the cytosol. Nicotinamide ribonucleotide phosphohydrolase (EC 3.1.3.5), no gene assigned.

Nicotinate and nicotinamide metabolism
- H+ + Nicotinate + 5-Phospho-alpha-D-ribose 1-diphosphate => Nicotinate D-ribonucleotide + Diphosphate in the cytosol. NAPRTase (EC 2.4.2.11), encoded by WP_073258277.1.

Purine metabolism
- ATP + IDP => ADP + ITP in the cytosol. Nucleoside diphosphate kinase  ATPIDP (EC 2.7.4.6), encoded by WP_084741221.1.

Other
- H+ + Ammonia <=> Ammonium in the cytosol. Ammomnium proton dissociation, spontaneous (no gene).

Biomass and maintenance functions
- ATP + H2O => ADP + H+ + Phosphate in the cytosol. Nucleoside-triphosphatase (ATP) (EC 3.6.4.9), encoded by WP_073258653.1 or WP_073260804.1 or WP_073261108.1 or WP_073262690.1.
- ATP + H2O => ADP + H+ + Phosphate in the cytosol. ATP maintenance requirement (EC 3.6.1.15, 3.6.1.3, 3.6.1.5), spontaneous (no gene).

Photorespiration/Glyoxylate Degredation
- H+ + Oxalate => CO2 + Formate in the cytosol. Oxalate decarboxylase (EC 4.1.1.2), encoded by WP_073259452.1.

Gluconeogenesis
- H+ + Pyruvate + Lipoamide => CO2 + S-Acetyldihydrolipoamide in the cytosol. Pyruvate dehydrogenase (lipoamide) (EC 1.2.4.1), encoded by WP_073261422.1 or WP_073265058.1 or (WP_073264255.1 and WP_073265863.1).
- CoA + S-Acetyldihydrolipoamide <=> Acetyl-CoA + Dihydrolipoamide in the cytosol. Pyruvate dehydrogenase (dihydrolipoamide) reversible (EC 2.3.1.12), encoded by WP_073265867.1.

Phenylalanine metabolism
- H2 + O2 + Phenylacetyl-CoA => 1,2-Dihydroxy-1,2-dihydrophenylacetyl-CoA in the cytosol. Phenylacetyl-CoA oxygenase/reductase, encoded by WP_073265875.1 and WP_073265877.1 and WP_073265879.1 and WP_073265881.1 and WP_084742420.1.

Respiration
- ATP + Diphosphate => ADP + Inorganic triphosphate in the cytosol. Polyphosphate kinase, encoded by WP_073252561.1 or WP_073262055.1.
- ATP + Phosphate => ADP + Diphosphate in the cytosol. Polyphosphate kinase, encoded by WP_073262055.1.

CoA Biosynthesis
- D-4'-Phosphopantothenate + ATP + L-Cysteine => N-((R)-4-Phosphopantothenoyl)-L-cysteine + AMP + H+ + Diphosphate in the cytosol. 4'-Phosphopantothenate:L-cysteine ligase (EC 6.3.2.5), encoded by WP_073261684.1.

Vitamin B6 metabolism
- O2 + Pyridoxine => Hydrogen peroxide + Pyridoxal in the cytosol. Pyridoxine oxidase (EC 1.4.3.5), encoded by WP_073255155.1.

Pyridoxine Metabolism
- 2 Hydrogen peroxide + Pyridoxamine => 2 H2O + Ammonium + 0.5 O2 + Pyridoxal in the cytosol. Pyridoxal oxidase (EC 1.4.3.5), encoded by WP_073255155.1.

Alternate Carbon source
- H2O + Raffinose => D-Fructose + Melibiose in the periplasm. Raffinose hydrolase (EC 3.2.1.26), no gene assigned.

Secondary transporters
- H+ [extracellular space] + D-Sorbitol [extracellular space] => H+ [cytosol] + D-Sorbitol [cytosol]. D sorbitol transport in via proton symport, encoded by WP_084741438.1.

Cofactor Metabolism
- Isochorismate + Succinic semialdehyde => 2-Succinyl-6-hydroxy-2,4-cyclohexadiene-1-carboxylate + Pyruvate in the cytosol. SHCHCS, no gene assigned.
- Fe2+ + Sirohydrochlorin 2 => 2 H+ + Siroheme in the cytosol. SHCHF2, encoded by WP_073257894.1.

Oxidoreduction of electron transfer metabolites
- H+ + NADPH + Succinyl-CoA <=> CoA + NADP+ + Succinic semialdehyde in the cytosol. Succinyl-coA reductase (NADPH) (EC 1.2.1.76), encoded by WP_073252204.1.

Cofactor and Prosthetic Group Metabolism
- Hydrogen peroxide + Reduced thioredoxin => 2 H2O + Oxidized thioredoxin in the cytosol. Hydrogen peroxide reductase (thioredoxin) (EC 1.11.1.16), encoded by WP_073262877.1 or WP_073262879.1 or (WP_073250378.1 and WP_073258215.1) or (WP_073254944.1 and WP_073258215.1) or (WP_073258215.1 and WP_073258798.1).

ATP-driven transport
- ATP [cytosol] + H2O [cytosol] + L-Threonine [extracellular space] => ADP [cytosol] + H+ [cytosol] + Phosphate [cytosol] + L-Threonine [cytosol]. L-threonine transport via ABC system, encoded by WP_073252013.1 and WP_073257380.1 and WP_073259858.1 and WP_073259859.1 and WP_084740290.1.

Tryptophan metabolism
- 2-Oxoglutarate + L-Tryptophan <=> L-Glutamate + Indolepyruvate in the cytosol. Tryptophan transaminase (EC 2.6.1.27), encoded by WP_073251908.1 or WP_073258899.1 or WP_073264159.1 or WP_084741414.1.

Nucleotides and nucleic acids
- 2 H2O + O2 + Urate => Allantoin + CO2 + Hydrogen peroxide in the cytosol. Uricase (EC 1.7.3.3), encoded by WP_073258118.1.

Xylan Metabolism
- 2 H2O + Xylotriose <=> 3 D-Xylose in the cytosol. Exo-xylosidase, encoded by WP_073265302.1 or WP_084741357.1.
- H2O + Xylobiose <=> 2 D-Xylose in the cytosol. Exo-xylosidase, encoded by WP_073265302.1 or WP_084741357.1.